A KEGG organism pathway
Organism: Pseudocolwellia antarctica HL-MZ7 (Prokaryotes > Bacteria > other Gammaproteobacteria > Alteromonadales)
The steps and any description are KEGG's general ones. This genome's genes are matched to them by orthology.
Only part of this genome's gene assignments is listed here.

Reactions
  Glycine => Ammonia. Glycine + Tetrahydrofolate + NAD+ <=> 5,10-Methylenetetrahydrofolate + Ammonia + CO2 + NADH + H+ (R01221, EC 1.4.1.27). Catalysed by dihydrolipoyl dehydrogenase: lpdA (ACPUVN_01135); glycine cleavage system T protein (aminomethyltransferase): gcvT (ACPUVN_10975).
  Acetate => Acetyl-CoA. ATP + Acetate + CoA <=> AMP + Diphosphate + Acetyl-CoA (R00235, EC 6.2.1.1). Catalysed by acetyl-CoA synthetase: acs (ACPUVN_12485).
  N-Formylderivatives => Formate. 10-Formyltetrahydrofolate + H2O <=> Formate + Tetrahydrofolate (R00944, EC 3.5.1.10). Catalysed by formyltetrahydrofolate deformylase: purU (ACPUVN_17730).

This pathway is Glyoxylate and dicarboxylate metabolism - Pseudocolwellia antarctica HL-MZ7.
KEGG pathway panv00630
Class: Metabolism > Carbohydrate metabolism
